18 > 4 > 1 > 19 > 1
Solanum tuberosum, MapMan bin assignment (Mercator4 v7, UniTato)

Identifier: 18.4.1.19.1
Parent bin: 18 > 4 > 1 > 19
Child terms with annotated genes: 18 > 4 > 1 > 19 > 1 > 1 (36); 18 > 4 > 1 > 19 > 1 > 2 (31)

18 > 4 > 1 > 19 > 1 > 1 (36):
Soltu.DM.01G000100, Soltu.DM.02G001170, Soltu.DM.02G001220, Soltu.DM.02G019100, Soltu.DM.02G019130, Soltu.DM.02G019150, Soltu.DM.02G019170, Soltu.DM.02G019190, Soltu.DM.02G019230, Soltu.DM.02G019240, Soltu.DM.02G019250, Soltu.DM.04G004040, Soltu.DM.04G004050, Soltu.DM.04G031990, Soltu.DM.04G032000, Soltu.DM.04G032030, Soltu.DM.04G032040, Soltu.DM.04G032050, Soltu.DM.04G032080, Soltu.DM.04G032100, Soltu.DM.05G004640, Soltu.DM.07G005240, Soltu.DM.07G005310, Soltu.DM.07G018560, Soltu.DM.07G018570,
Soltu.DM.07G018580, Soltu.DM.07G018590, Soltu.DM.07G025030, Soltu.DM.07G025050, Soltu.DM.07G025070, Soltu.DM.07G025140, Soltu.DM.08G021790, Soltu.DM.10G002070, Soltu.DM.10G002080, Soltu.DM.12G022160, Sotub07g009080

18 > 4 > 1 > 19 > 1 > 2 (31):
Soltu.DM.07G021300, Soltu.DM.07G021270, Soltu.DM.11G008450, Soltu.DM.06G000710, Soltu.DM.09G001580, Soltu.DM.07G021660, Soltu.DM.07G021600, Soltu.DM.09G024250, Soltu.DM.11G010320, Sotub01g007010, Soltu.DM.01G002090, Soltu.DM.04G010480, Soltu.DM.01G002130, Soltu.DM.11G008490, Soltu.DM.09G001590, Soltu.DM.07G021630, Soltu.DM.07G021210, Soltu.DM.08G011310, Soltu.DM.06G013570, Soltu.DM.02G015220, Soltu.DM.07G021530, Soltu.DM.11G008510, Soltu.DM.11G010980, Soltu.DM.03G011690, Soltu.DM.07G021540,
Soltu.DM.07G018750, Soltu.DM.09G001600, Soltu.DM.03G009770, Soltu.DM.04G033170, Soltu.DM.11G008440, Soltu.DM.07G021640
